DTDP-L-rhamnose biosynthesis in Duncaniella freteri

Class: Carbohydrate biosynthesis. Proteins placed by automatic annotation (unreviewed entries).

Member: dTDP-4-dehydrorhamnose 3,5-epimerase (EC 5.1.3.13). Genes: rfbC (EZ315_11430, A0A4Z0V210), rfbC (EZ315_00690, A0A4Z0V7L5)
  dTDP-4-dehydro-6-deoxy-alpha-D-glucose = dTDP-4-dehydro-beta-L-rhamnose [RHEA:16969]
Member: dTDP-4-dehydrorhamnose reductase (EC 1.1.1.133). Genes: rfbD (EZ315_11425, A0A4Z0V089), rfbD (EZ315_00695, A0A4Z0V3L0)
  dTDP-beta-L-rhamnose + NADP(+) = dTDP-4-dehydro-beta-L-rhamnose + NADPH + H(+) [RHEA:21796]
